A KEGG organism pathway
Organism: Microcystis protocystis (Prokaryotes > Bacteria > Cyanobacteriota > Microcystis)
Derived from the reference map by orthology, which does not show that the pathway is active here.
Only part of this genome's gene assignments is listed here.

Reactions
Plastoquinone + H2O => Plastoquinol + Oxygen. 2 H2O + 2 Plastoquinone + 4 hn <=> Oxygen + 2 Plastoquinol (R09503, EC 1.10.3.9). Catalysed by photosystem II P680 reaction center D2 protein: psbD (ACQY1X_17930), psbD (ACQY1X_22030).
Reduced plastocyanin + Oxidized ferredoxin => Oxidized plastocyanin + Reduced ferredoxin. Reduced plastocyanin + Oxidized ferredoxin + hn <=> Oxidized plastocyanin + Reduced ferredoxin (R09542, EC 1.97.1.12). Catalysed by photosystem I P700 chlorophyll a apoprotein A2: psaB (ACQY1X_12280); photosystem I iron-sulfur center: psaC (ACQY1X_07335).

Other genes on the map
atpB (ACQY1X_09140): F-type H+-transporting ATPase subunit a [K02108]
atpE (ACQY1X_09135): F-type H+-transporting ATPase subunit c [K02110]
atpA (ACQY1X_09115): F-type H+/Na+-transporting ATPase subunit alpha [K02111; EC 7.1.2.2, 7.2.2.1]
atpD (ACQY1X_17075): F-type H+/Na+-transporting ATPase subunit beta [K02112; EC 7.1.2.2, 7.2.2.1]
atpH (ACQY1X_09120): F-type H+-transporting ATPase subunit delta [K02113]
atpC (ACQY1X_17070): F-type H+-transporting ATPase subunit epsilon [K02114]
petA (ACQY1X_16910): apocytochrome f [K02634]
petB (ACQY1X_21935): cytochrome b6 [K02635]
petD (ACQY1X_21930): cytochrome b6-f complex subunit 4 [K02637]
petE (ACQY1X_04935): plastocyanin [K02638]
petG (ACQY1X_00400): cytochrome b6-f complex subunit 5 [K02640]
petL (ACQY1X_15140): cytochrome b6-f complex subunit 6 [K02642]
psaJ (ACQY1X_15755): photosystem I subunit IX [K02697]
psaK (ACQY1X_13340): photosystem I subunit X [K02698]
psaK (ACQY1X_17950): photosystem I subunit X [K02698]
psbB (ACQY1X_16045): photosystem II CP47 chlorophyll apoprotein [K02704]
psbC (ACQY1X_22035): photosystem II CP43 chlorophyll apoprotein [K02705]
psbE (ACQY1X_16025): photosystem II cytochrome b559 subunit alpha [K02707]
psbF (ACQY1X_16030): photosystem II cytochrome b559 subunit beta [K02708]
psbH (ACQY1X_17375): photosystem II PsbH protein [K02709]
petJ (ACQY1X_04940): cytochrome c6 [K08906]

This pathway is Photosynthesis - Microcystis protocystis.
KEGG pathway mprc00195
Class: Metabolism > Energy metabolism

Photosynthesis in green plants and specialized bacteria is the process of utilizing light energy to synthesize organic compounds from carbon dioxide and water. It consists of the light dependent part (light reaction) and the light independent part (dark reaction, carbon fixation). The light reaction takes place in thylakoid, a membrane-bound compartment inside chloroplasts and cyanobacteria. The light energy is used by photosystems I and II to generate proton motive force and reducing power (NADPH or NADH). The proton motive force is used by ATP synthase to generate ATP, essentially in the same way as the mitochondrial respiratory chain. The supplies of ATP and NAD(P)H are then used to fix carbon dioxide.

Modules complete in this genome
F-type ATPase, prokaryotes and chloroplasts (M00157)
Photosystem II (M00161)
